Dimethylallyl diphosphate biosynthesis in Erythrobacter neustonensis

Class: Isoprenoid biosynthesis. Proteins placed by automatic annotation (unreviewed entries).

Sub-pathway: dimethylallyl diphosphate from (2E)-4-hydroxy-3-methylbutenyl diphosphate
Step 1 of 1: 4-hydroxy-3-methylbut-2-enyl diphosphate reductase (EC 1.17.7.4). Genes: ispH (A9D12_08655, A0A192D4P9)
  dimethylallyl diphosphate + 2 oxidized [2Fe-2S]-[ferredoxin] + H2O = (2E)-4-hydroxy-3-methylbut-2-enyl diphosphate + 2 reduced [2Fe-2S]-[ferredoxin] + 2 H(+) [RHEA:24825]
  isopentenyl diphosphate + 2 oxidized [2Fe-2S]-[ferredoxin] + H2O = (2E)-4-hydroxy-3-methylbut-2-enyl diphosphate + 2 reduced [2Fe-2S]-[ferredoxin] + 2 H(+) [RHEA:24488]
